Phosphatidylglycerol biosynthesis in Stappia sediminis

Class: Phospholipid metabolism. Proteins placed by automatic annotation (unreviewed entries).

Sub-pathway: phosphatidylglycerol from CDP-diacylglycerol
Step 2 of 2: phosphatidylglycerophosphatase (EC 3.1.3.27). Genes: GR183_06980 (A0A7X3LT64)
  a 1,2-diacyl-sn-glycero-3-phospho-(1'-sn-glycero-3'-phosphate) + H2O = a 1,2-diacyl-sn-glycero-3-phospho-(1'-sn-glycerol) + phosphate [RHEA:33751]
